# Nonribosomal peptide structures - Elizabethkingia sp. 2-6
KEGG pathway elz01054
Organism: Elizabethkingia sp. 2-6 (Prokaryotes > Bacteria > Bacteroidota > Elizabethkingia)
Derived from the reference map by orthology, which does not show that the pathway is active here.
Class: Metabolism > Metabolism of terpenoids and polyketides

Genes:
FCS00_07535: amino acid racemase [K01779; EC 5.1.1.13]
